Purine catabolism in Paeniclostridium sordellii R15892
Subsystem of AGORA2 Paeniclostridium sordellii R15892, a genome-scale metabolic model of Paeniclostridium sordellii R15892, version 2.01. It holds 9 reactions and 11 genes.
Reactions are grouped by the subsystem they have in other AGORA2 strains.

- 5-amino-1-(5-phospho-D-ribosyl)imidazole-4-carboxylate + proton -> 5-amino-1-(5-phospho-D-ribosyl)imidazole + Carbon dioxide in the cytoplasm. 5aizc decarboxylase (EC 4.1.1.21), encoded by (Paeniclostridium_sordellii_R15892__.RAST.CDS.3090 and unknown gene) or Paeniclostridium_sordellii_R15892__.RAST.CDS.3090.
- Adenosine + Water + proton -> Inosine + Ammonium in the cytoplasm. Adenosine Deaminase (EC 3.5.4.4), encoded by Paeniclostridium_sordellii_R15892__.RAST.CDS.536 or Paeniclostridium_sordellii_R15892__.RAST.CDS.1015.
- Inosine + hydrogenphosphate <-> Hypoxanthine + alpha-D-Ribose 1-phosphate in the cytoplasm. Purine-Nucleoside Phosphorylase (Inosine) (EC 2.4.2.1, 2.4.2.15), encoded by Paeniclostridium_sordellii_R15892__.RAST.CDS.645 or Paeniclostridium_sordellii_R15892__.RAST.CDS.1584 or Paeniclostridium_sordellii_R15892__.RAST.CDS.2198 or Paeniclostridium_sordellii_R15892__.RAST.CDS.453.
- Deoxyinosine + hydrogenphosphate <-> 2-Deoxy-D-ribose 1-phosphate + Hypoxanthine in the cytoplasm. Purine-Nucleoside Phosphorylase (Deoxyinosine) (EC 2.4.2.1, 2.4.2.4), encoded by Paeniclostridium_sordellii_R15892__.RAST.CDS.645 or Paeniclostridium_sordellii_R15892__.RAST.CDS.1584 or Paeniclostridium_sordellii_R15892__.RAST.CDS.2198 or Paeniclostridium_sordellii_R15892__.RAST.CDS.453.
- 2-deoxyadenosine + hydrogenphosphate <-> 2-Deoxy-D-ribose 1-phosphate + Adenine in the cytoplasm. Purine-Nucleoside Phosphorylase (Deoxyadenosine) (EC 2.4.2.1), encoded by Paeniclostridium_sordellii_R15892__.RAST.CDS.645 or Paeniclostridium_sordellii_R15892__.RAST.CDS.1584 or Paeniclostridium_sordellii_R15892__.RAST.CDS.2198 or Paeniclostridium_sordellii_R15892__.RAST.CDS.453.
- Deoxyguanosine + hydrogenphosphate <-> 2-Deoxy-D-ribose 1-phosphate + Guanine in the cytoplasm. Purine-Nucleoside Phosphorylase (Deoxyguanosine) (EC 2.4.2.1, 2.4.2.4), encoded by Paeniclostridium_sordellii_R15892__.RAST.CDS.2198 or Paeniclostridium_sordellii_R15892__.RAST.CDS.1584 or Paeniclostridium_sordellii_R15892__.RAST.CDS.645 or Paeniclostridium_sordellii_R15892__.RAST.CDS.453.
- Guanine + Water + proton -> Ammonium + Xanthine in the cytoplasm. Guanine Deaminase (EC 3.5.4.3), encoded by Paeniclostridium_sordellii_R15892__.RAST.CDS.2653.
- Diphosphate + Xanthosine 5-phosphate <-> 5-Phospho-alpha-D-ribose 1-diphosphate + Xanthine in the cytoplasm. Xanthine phosphoribosyltransferase, reversible (EC 2.4.2.22, 2.4.2.8), encoded by Paeniclostridium_sordellii_R15892__.RAST.CDS.2782 or Paeniclostridium_sordellii_R15892__.RAST.CDS.2052 or Paeniclostridium_sordellii_R15892__.RAST.CDS.2419.
- Guanosine + hydrogenphosphate <-> Guanine + alpha-D-Ribose 1-phosphate in the cytoplasm. Purine-Nucleoside Phosphorylase (Guanosine) (EC 2.4.2.1, 2.4.2.15), encoded by Paeniclostridium_sordellii_R15892__.RAST.CDS.645 or Paeniclostridium_sordellii_R15892__.RAST.CDS.2198 or Paeniclostridium_sordellii_R15892__.RAST.CDS.1584 or Paeniclostridium_sordellii_R15892__.RAST.CDS.453.